Riboflavin metabolism in Natronococcus occultus SP4
Subsystem of KBase model GCF_000328685.1, a genome-scale metabolic model of Natronococcus occultus SP4. It holds 9 reactions and 4 genes.
The model file names no subsystems; reactions are grouped by the subsystem or pathway that their identifiers have in BiGG, VMH, KEGG or MetaCyc, so a group may be only a fragment of its pathway.

1. D-ribulose 5-phosphate formate-lyase (L-3,4-dihydroxybutan-2-one 4-phosphate-forming), EC 4.1.99.12
   D-Ribulose5-phosphate → Formate + H+ + 3-4-dihydroxy-2-butanone4-phosphate  (cytosol)
   Genes: ribB

2. 5-amino-6-(D-ribitylamino)uracil butanedionetransferase, EC 2.5.1.78
   4--1-D-Ribitylamino-5-aminouracil + 3-4-dihydroxy-2-butanone4-phosphate ⇌ 2 H2O + Phosphate + H+ + 6-7-Dimethyl-8--1-D-ribityllumazine  (cytosol)
   Genes: ribH

3. 6,7-Dimethyl-8-(1-D-ribityl)lumazine:6,7-dimethyl-8-(1-D-ribityl)lumazine 2,3-butanediyltransferase, EC 2.5.1.9
   H+ + 2 6-7-Dimethyl-8--1-D-ribityllumazine → Riboflavin + 4--1-D-Ribitylamino-5-aminouracil  (cytosol)
   Genes: NATOC_RS09950

4. ATP:riboflavin 5'-phosphotransferase, EC 2.7.1.26
   ATP + Riboflavin → ADP + FMN + H+  (cytosol)

5. ATP:FMN adenylyltransferase, EC 2.7.7.2
   ATP + FMN → PPi + FAD  (cytosol)

6. 5-amino-6-(5-phosphoribitylamino)uracil:NADP+ 1'-oxidoreductase, EC 1.1.1.193
   NADP + 5-Amino-6--5-phosphoribitylaminouracil ⇌ NADPH + H+ + 5-Amino-6--5-phosphoribosylaminouracil  (cytosol)
   Genes: NATOC_RS15330

7. pyrimidine phosphatase, EC 3.1.3.-, 3.1.3.104
   H2O + 5-Amino-6--5-phosphoribitylaminouracil → Phosphate + 4--1-D-Ribitylamino-5-aminouracil  (cytosol)

8. GTP 7,8-8,9-dihydrolase (diphosphate-forming), EC 3.5.4.25
   3 H2O + GTP → PPi + Formate + 3 H+ + 2,5-Diamino-6-(5'-phosphoribosylamino)-4-pyrimidineone  (cytosol)

9. 2,5-Diamino-6-hydroxy-4-(5-phosphoribosylamino)-pyrimidine 2-aminohydrolase, EC 3.5.4.26
   H2O + H+ + 2,5-Diamino-6-(5'-phosphoribosylamino)-4-pyrimidineone → NH3 + 5-Amino-6--5-phosphoribosylaminouracil  (cytosol)
   Genes: NATOC_RS15330